Pathway: Carbon fixation in photosynthetic organisms - Salarchaeum sp. JOR-1
KEGG pathway salr00710
Organism: Salarchaeum sp. JOR-1 (Prokaryotes > Archaea > Methanobacteriota > Salarchaeum)
Projected from a reference pathway through KEGG orthologs, so not all of it need apply to this organism.
Class: Metabolism > Energy metabolism

## Reductive pentose phosphate cycle (Calvin cycle) (module M00165, partly present)
(1) CO2 + D-Ribulose 1,5-bisphosphate => 3-Phospho-D-glycerate. D-Ribulose 1,5-bisphosphate + CO2 + H2O <=> 2 3-Phospho-D-glycerate (R00024, EC 4.1.1.39). Catalysed by ribulose-bisphosphate carboxylase large chain: rbcL (FQU85_02710).
(2) 3-Phospho-D-glycerate => 3-Phospho-D-glyceroyl phosphate. ATP + 3-Phospho-D-glycerate <=> ADP + 3-Phospho-D-glyceroyl phosphate (R01512, EC 2.7.2.3). Catalysed by phosphoglycerate kinase: pgk (FQU85_08090).
(3) 3-Phospho-D-glyceroyl phosphate => D-Glyceraldehyde 3-phosphate. D-Glyceraldehyde 3-phosphate + Orthophosphate + NAD+ <=> 3-Phospho-D-glyceroyl phosphate + NADH + H+ (R01061, EC 1.2.1.59). Catalysed by glyceraldehyde-3-phosphate dehydrogenase (NAD(P)+) (phosphorylating): FQU85_03300. Alternatively: D-Glyceraldehyde 3-phosphate + Orthophosphate + NADP+ <=> 3-Phospho-D-glyceroyl phosphate + NADPH + H+ (R01063, EC 1.2.1.59). Catalysed by glyceraldehyde-3-phosphate dehydrogenase (NAD(P)+) (phosphorylating): FQU85_03300.
(4) D-Glyceraldehyde 3-phosphate <=> Glycerone phosphate (R01015, EC 5.3.1.1). Catalysed by triosephosphate isomerase (TIM): tpiA (FQU85_08820).
(5) D-Glyceraldehyde 3-phosphate + Glycerone phosphate => D-Fructose 1,6-bisphosphate. D-Fructose 1,6-bisphosphate <=> Glycerone phosphate + D-Glyceraldehyde 3-phosphate (R01068, EC 4.1.2.13). Catalysed by fructose-bisphosphate aldolase, class I: FQU85_01540.
(6) D-Fructose 1,6-bisphosphate => D-Fructose 6-phosphate. D-Fructose 1,6-bisphosphate + H2O <=> D-Fructose 6-phosphate + Orthophosphate (R00762, EC 3.1.3.11). Catalysed by fructose-1,6-bisphosphatase I: FQU85_01535.
(7) D-Fructose 6-phosphate + D-Glyceraldehyde 3-phosphate => D-Erythrose 4-phosphate + D-Xylulose 5-phosphate. Reaction R01067. No gene is listed for this step.
(8) D-Erythrose 4-phosphate + Glycerone phosphate => Sedoheptulose 1,7-bisphosphate. Sedoheptulose 1,7-bisphosphate <=> Glycerone phosphate + D-Erythrose 4-phosphate (R01829, EC 4.1.2.13). Catalysed by fructose-bisphosphate aldolase, class I: FQU85_01540.
(9) From the product of step 7: D-Erythrose 4-phosphate + D-Fructose 6-phosphate => Sedoheptulose 7-phosphate + D-Glyceraldehyde 3-phosphate. Reaction R08575. No gene is listed for this step.
(10) From the product of step 8: Sedoheptulose 1,7-bisphosphate => Sedoheptulose 7-phosphate. Reaction R01845. No gene is listed for this step.
(11) Sedoheptulose 7-phosphate + D-Glyceraldehyde 3-phosphate => D-Ribose 5-phosphate + D-Xylulose 5-phosphate. Reaction R01641. No gene is listed for this step.
(12) D-Ribose 5-phosphate <=> D-Ribulose 5-phosphate (R01056, EC 5.3.1.6). Catalysed by ribose 5-phosphate isomerase A: rpiA (FQU85_04235).
(13) From the product of step 11: D-Xylulose 5-phosphate => D-Ribulose 5-phosphate. Reaction R01529. No gene is listed for this step.
(14) D-Ribulose 5-phosphate => D-Ribulose 1,5-bisphosphate. Reaction R01523. No gene is listed for this step.

## Further reactions
Oxaloacetate => (S)-Malate. (S)-Malate + NAD+ <=> Oxaloacetate + NADH + H+ (R00342, EC 1.1.1.37). Catalysed by malate dehydrogenase: FQU85_04520.
Oxaloacetate => Phosphoenolpyruvate. ATP + Oxaloacetate <=> ADP + Phosphoenolpyruvate + CO2 (R00341, EC 4.1.1.49). Catalysed by phosphoenolpyruvate carboxykinase (ATP): FQU85_09415.
(S)-Malate <=> Pyruvate + CO2. (S)-Malate + NADP+ <=> Pyruvate + CO2 + NADPH + H+ (R00216, EC 1.1.1.40). Catalysed by malate dehydrogenase (oxaloacetate-decarboxylating)(NADP+): FQU85_12880.
